Cysteine biosynthesis in Prochlorococcus marinus sub marinus CCMP1375 SS120

Genome GCF_000007925.1 (Cyanobacteriota); 6 of 8 orthologous groups present.

- MET3, Sulfate adenylyltransferase small subunit (COG2046; EC 2.7.7.4): PRO_RS01285 (WP_011124411.1, 390 aa)
- CysC, Adenylylsulfate kinase (COG0529; EC 2.7.1.25): PRO_RS00955 (WP_011124345.1, 201 aa)
- CysH, Phosphoadenylyl sulfate (PAPS) reductase (COG0175; EC 1.8.4.8): PRO_RS00480 (WP_225866393.1, 249 aa)
- CysI, Sulfite reductase beta subunit (hemoprotein) (COG0155; EC 1.8.1.2): PRO_RS04090 (WP_011124982.1, 598 aa)
- CysE, Serine acetyltransferase (COG1045; EC 2.3.1.30): PRO_RS08860 (WP_011125949.1, 248 aa)
- CysK, Cysteine synthase (COG0031; EC 2.5.1.47): PRO_RS00715 (WP_011124298.1, 322 aa), PRO_RS02065 (WP_011124558.1, 328 aa)
Not found in this genome: CysN (COG2895), CysJ (COG0369)
